Insect hormone biosynthesis - Macaca thibetana thibetana (Pere David's macaque)
KEGG pathway mthb00981
Organism: Macaca thibetana thibetana (Pere David's macaque) (Eukaryotes > Animals > Mammals > Primates)
Genes are placed on KEGG's reference pathway by orthology. The organism may not use every step.
Class: Metabolism > Metabolism of terpenoids and polyketides

## Reactions
  2-trans,6-trans-Farnesal => Farnesoic acid. 2-trans,6-trans-Farnesal + NAD+ + H2O <=> Farnesoic acid + NADH + H+ (R08146, EC 1.2.1.3). Catalysed by aldehyde dehydrogenase (NAD+): ALDH2 (126931468), ALDH1B1 (126938049), ALDH3A2 (126939037).
